Nicotinate and nicotinamide metabolism - Acidithiobacillus ferridurans
KEGG pathway afj00760
Organism: Acidithiobacillus ferridurans (Prokaryotes > Bacteria > other Pseudomonadota > Acidithiobacillus)
The steps and any description are KEGG's general ones. This genome's genes are matched to them by orthology.
Class: Metabolism > Metabolism of cofactors and vitamins

[NAD biosynthesis, aspartate => quinolinate => NAD (module M00115, partly present)]
1. L-Aspartate => Iminoaspartate. L-Aspartate + Oxygen <=> Iminoaspartate + Hydrogen peroxide (R00481, EC 1.4.3.16). Catalysed by L-aspartate oxidase: AFERRID_22200.
2. Iminoaspartate => Quinolinate. Reaction R04292. No gene is listed for this step.
3. Quinolinate => Nicotinate D-ribonucleotide. Nicotinate D-ribonucleotide + Diphosphate + CO2 <=> Quinolinate + 5-Phospho-alpha-D-ribose 1-diphosphate (R03348, EC 2.4.2.19). Catalysed by nicotinate-nucleotide pyrophosphorylase (carboxylating): AFERRID_03240.
4. Nicotinate D-ribonucleotide <=> Deamino-NAD+. ATP + Nicotinate D-ribonucleotide <=> Diphosphate + Deamino-NAD+ (R03005, EC 2.7.7.18). Catalysed by nicotinate-nucleotide adenylyltransferase: AFERRID_08980.
5. Deamino-NAD+ => NAD+. ATP + Deamino-NAD+ + L-Glutamine + H2O <=> AMP + Diphosphate + NAD+ + L-Glutamate (R00257, EC 6.3.5.1). Catalysed by NAD+ synthase (glutamine-hydrolysing): AFERRID_16640.

[Further reactions]
  Succinate semialdehyde => Succinate. Succinate semialdehyde + NAD+ + H2O <=> Succinate + NADH + H+ (R00713, EC 1.2.1.16). Catalysed by succinate-semialdehyde dehydrogenase / glutarate-semialdehyde dehydrogenase: AFERRID_23640.
  Succinate semialdehyde => Succinate. Succinate semialdehyde + NADP+ + H2O <=> Succinate + NADPH + H+ (R00714, EC 1.2.1.16, 1.2.1.79). Catalysed by succinate-semialdehyde dehydrogenase / glutarate-semialdehyde dehydrogenase: AFERRID_23640.
  Nicotinate D-ribonucleotide => Nicotinate D-ribonucleoside. Nicotinate D-ribonucleotide + H2O <=> Nicotinate D-ribonucleoside + Orthophosphate (R03346, EC 3.1.3.5). Catalysed by 5'/3'-nucleotidase: AFERRID_17030.
  Nicotinamide D-ribonucleotide <=> NAD+. ATP + Nicotinamide D-ribonucleotide <=> Diphosphate + NAD+ (R00137, EC 2.7.7.18). Catalysed by nicotinate-nucleotide adenylyltransferase: AFERRID_08980.
  NAD+ => NADP+. ATP + NAD+ <=> ADP + NADP+ (R00104, EC 2.7.1.23). Catalysed by NAD+ kinase: AFERRID_16870.
  Nicotinamide D-ribonucleotide => Nicotinate D-ribonucleotide. Nicotinamide D-ribonucleotide + H2O <=> Nicotinate D-ribonucleotide + Ammonia (R02322, EC 3.5.1.42). Catalysed by nicotinamide-nucleotide amidase: AFERRID_21480.
  Nicotinamide D-ribonucleotide => Nicotinamide-beta-riboside. Nicotinamide D-ribonucleotide + H2O <=> Nicotinamide-beta-riboside + Orthophosphate (R02323, EC 3.1.3.5). Catalysed by 5'/3'-nucleotidase: AFERRID_17030.

[Other genes on the map]
  AFERRID_13650: Quinolinate synthase
